L-tryptophan biosynthesis in Veillonella dispar ATCC 17748

Class: Amino-acid biosynthesis. Proteins placed by automatic annotation (unreviewed entries).

Sub-pathway: L-tryptophan from chorismate
Step 2 of 5: anthranilate phosphoribosyltransferase (EC 2.4.2.18). Genes: trpD (VEIDISOL_01726, C4FS36)
  N-(5-phospho-beta-D-ribosyl)anthranilate + diphosphate = 5-phospho-alpha-D-ribose 1-diphosphate + anthranilate [RHEA:11768]
Step 4 of 5: indole-3-glycerol-phosphate synthase (EC 4.1.1.48); phosphoribosylanthranilate isomerase (EC 5.3.1.24). Genes: trpC (VEIDISOL_01727, C4FS37)
  1-(2-carboxyphenylamino)-1-deoxy-D-ribulose 5-phosphate + H(+) = (1S,2R)-1-C-(indol-3-yl)glycerol 3-phosphate + CO2 + H2O [RHEA:23476]
  N-(5-phospho-beta-D-ribosyl)anthranilate = 1-(2-carboxyphenylamino)-1-deoxy-D-ribulose 5-phosphate [RHEA:21540]
Step 5 of 5: tryptophan synthase (EC 4.2.1.20). Genes: trpB (VEIDISOL_01728, C4FS38), trpA (VEIDISOL_01729, C4FS39)
  (1S,2R)-1-C-(indol-3-yl)glycerol 3-phosphate + L-serine = D-glyceraldehyde 3-phosphate + L-tryptophan + H2O [RHEA:10532]
